L-phenylalanine degradation in Amycolatopsis arida

Class: Amino-acid degradation. Proteins placed by automatic annotation (unreviewed entries).

Other members. Genes: SAMN05421810_101256 (A0A1I5KQD7)
